Pathway: Aminoacyl-tRNA biosynthesis - Staphylococcus massiliensis WGS1515
KEGG pathway smls00970
Organism: Staphylococcus massiliensis WGS1515
Derived from the reference map by orthology, which does not show that the pathway is active here.
Only part of this genome's gene assignments is listed here.
Class: Genetic Information Processing > Translation

Reactions
- L-Asparagine => L-Asparaginyl-tRNA(Asn). ATP + L-Asparagine + tRNA(Asn) <=> AMP + Diphosphate + L-Asparaginyl-tRNA(Asn) (R03648, EC 6.1.1.22). Catalysed by asparaginyl-tRNA synthetase: asnS (ACF3N8_08335).
- L-Asparaginyl-tRNA(Asn) => L-Aspartyl-tRNA(Asn). L-Asparaginyl-tRNA(Asn) + L-Glutamate + Orthophosphate + ADP <=> L-Aspartyl-tRNA(Asn) + L-Glutamine + ATP + H2O (R04212, EC 6.3.5.6). Catalysed by aspartyl-tRNA(Asn)/glutamyl-tRNA(Gln) amidotransferase subunit B: gatB (ACF3N8_05955).
- L-Glutamate => L-Glutamyl-tRNA(Gln). ATP + L-Glutamate + tRNA(Gln) <=> AMP + Diphosphate + L-Glutamyl-tRNA(Gln) (R03651, EC 6.1.1.24). Catalysed by nondiscriminating glutamyl-tRNA synthetase: gltX (ACF3N8_01225).
- Glutaminyl-tRNA => L-Glutamyl-tRNA(Gln). Glutaminyl-tRNA + L-Glutamate + Orthophosphate + ADP <=> L-Glutamyl-tRNA(Gln) + L-Glutamine + ATP + H2O (R03905, EC 6.3.5.7). Catalysed by aspartyl-tRNA(Asn)/glutamyl-tRNA(Gln) amidotransferase subunit B: gatB.
- L-Lysine => L-Lysyl-tRNA. ATP + L-Lysine + tRNA(Lys) <=> AMP + Diphosphate + L-Lysyl-tRNA (R03658, EC 6.1.1.6). Catalysed by lysyl-tRNA synthetase, class II: lysS (ACF3N8_01370).
- L-Serine => L-Seryl-tRNA(Ser). ATP + L-Serine + tRNA(Ser) <=> AMP + Diphosphate + L-Seryl-tRNA(Ser) (R03662, EC 6.1.1.11). Catalysed by seryl-tRNA synthetase: serS (ACF3N8_02225).
- L-Tryptophan => L-Tryptophanyl-tRNA(Trp). ATP + L-Tryptophan + tRNA(Trp) <=> AMP + Diphosphate + L-Tryptophanyl-tRNA(Trp) (R03664, EC 6.1.1.2). Catalysed by tryptophanyl-tRNA synthetase: trpS (ACF3N8_10905).
- L-Glutamate => L-Glutamyl-tRNA(Glu). tRNA(Glu) + L-Glutamate + ATP <=> L-Glutamyl-tRNA(Glu) + Diphosphate + AMP (R05578, EC 6.1.1.24). Catalysed by nondiscriminating glutamyl-tRNA synthetase: gltX.
- L-Serine => L-Seryl-tRNA(Sec). ATP + L-Serine + tRNA(Sec) <=> AMP + Diphosphate + L-Seryl-tRNA(Sec) (R08218, EC 6.1.1.11). Catalysed by seryl-tRNA synthetase: serS.
